# Degradation of flavonoids - Alteromonas pelagimontana
KEGG pathway apel00946
Organism: Alteromonas pelagimontana (Prokaryotes > Bacteria > other Gammaproteobacteria > Alteromonas)
Projected from a reference pathway through KEGG orthologs, so not all of it need apply to this organism.
Class: Metabolism > Biosynthesis of other secondary metabolites

Flavonoids are polyphenolic compounds with the C6-C3-C6 skeleton structure. Natural flavonoids, including their O-glycoside and C-glycoside forms, are synthesized as plant secondary metabolites and thus ubiquitously found in foods of plant origin. Because of the potential health benefits of dietary flavonoids, there has been much interest in characterizing the involvement of gut microbiome and identifying key metabolites and their interactions. For example, equol metabolized from soy products is known to have estrogenic activity.

[Reactions]
  Daidzin => Daidzein. Daidzin + H2O <=> Daidzein + beta-D-Glucose (R13051, EC 3.2.1.21). Catalysed by beta-glucosidase: CA267_007665, CA267_008085, CA267_010320, CA267_011555; beta-glucosidase: CA267_007580.
  Genistin => Genistein. Genistin + H2O <=> Genistein + beta-D-Glucose (R13052, EC 3.2.1.21). Catalysed by beta-glucosidase: CA267_007665, CA267_008085, CA267_010320, CA267_011555; beta-glucosidase: CA267_007580.
  Isoquercitrin => Quercetin. Isoquercitrin + H2O <=> Quercetin + beta-D-Glucose (R13065, EC 3.2.1.21). Catalysed by beta-glucosidase: CA267_007665, CA267_008085, CA267_010320, CA267_011555; beta-glucosidase: CA267_007580.
  Naringenin 7-O-beta-D-glucoside => Naringenin. Naringenin 7-O-beta-D-glucoside + H2O <=> Naringenin + beta-D-Glucose (R13081, EC 3.2.1.21). Catalysed by beta-glucosidase: CA267_007665, CA267_008085, CA267_010320, CA267_011555; beta-glucosidase: CA267_007580.

[Compounds on the reference map, across all species]
Oxaloacetate; Quercetin; Naringenin; 4-Hydroxyphenylacetate; Phloretin; Dihydrokaempferol; 3,4-Dihydroxyphenylacetate; Apigenin; Luteolin; Taxifolin; Phloretate; Phloroglucinol; Isoquercitrin; Rutin; Eriodictyol; Kaempferol; Genistein; Naringenin 7-O-beta-D-glucoside; Genistin; Naringin; Daidzein; Daidzin; 3,4-Dihydroxyphenylpropanoate; Puerarin; 4-Hydroxycinnamoylmethane; Equol; Dihydrogenistein; Alphitonin; Maesopsin; (R)-Dihydrodaidzein; (S)-Dihydrodaidzein; (3S,4R)-Tetrahydrodaidzein; O-Desmethylangolensin; 6'-Hydroxy-O-desmethylangolensin; 3-Hydroxyphloretin; 5,7,8-Trihydroxy-2-(4-hydroxyphenyl)-2,3-dihydro-4H-chromen-4-one; (2E,4E)-2,4-Dihydroxy-4-[6-(4-hydroxyphenyl)-2,4-dioxodihydro-2H-pyran-3(4H)-ylidene]but-2-enoate; 5-(4-Hydroxyphenyl)-3-oxovalero-delta-lactone; 5-Hydroxy-5-(4-hydroxyphenyl)-3-oxopentanoate; 4-Hydroxy-4-(4-hydroxyphenyl)-butan-2-one

[Related pathways]
  Citrate cycle (TCA cycle)
